One subsystem of EMBL GEMs Clostridium amylolyticum DSM 21864, a genome-scale metabolic model of Clostridium amylolyticum DSM 21864: 13 reactions and 14 genes.
The model file names no subsystems; reactions are grouped by the subsystem or pathway that their identifiers have in BiGG, VMH, KEGG or MetaCyc, so a group may be only a fragment of its pathway.

1. Murein D,D-endopeptidase (murein4px4p) (periplasm)
   H2O + Two disacharide linked murein units, tetrapeptide corsslinked tetrapeptide (A2pm->D-ala) (middle of chain) => Two linked disacharide tetrapeptide murein units (uncrosslinked, middle of chain)  (periplasm)

2. Murein lytic transglycosylase (murein4p4p) (periplasm)
   Two linked disacharide tetrapeptide murein units (uncrosslinked, middle of chain) => 2 N-Acetyl-D-glucosamine(anhydrous)N-Acetylmuramyl-tetrapeptide  (periplasm)
   Genes: WP_073007445.1 or WP_073011105.1

3. N-Acetyl-D-glucosamine(anhydrous)N-Acetylmuramyl-tetrapeptide amidase (periplasm)
   N-Acetyl-D-glucosamine(anhydrous)N-Acetylmuramyl-tetrapeptide + H2O => L-alanine-D-glutamate-meso-2,6-diaminoheptanedioate-D-alanine + N-Acetyl-D-glucosamine(anhydrous)N-Acetylmuramic acid  (periplasm)
   Genes: WP_073010730.1 or WP_083599970.1

4. Tetrapeptide (LalaDgluMdapDala) transport via ABC system (periplasm)
   ATP [cytosol] + H2O [cytosol] + L-alanine-D-glutamate-meso-2,6-diaminoheptanedioate-D-alanine [periplasm] => L-alanine-D-glutamate-meso-2,6-diaminoheptanedioate-D-alanine [cytosol] + ADP [cytosol] + H+ [cytosol] + Phosphate [cytosol]

5. Tetrapeptide L,D-carboxypeptidase
   L-alanine-D-glutamate-meso-2,6-diaminoheptanedioate-D-alanine + H2O => L-alanine-D-glutamate-meso-2,6-diaminoheptanedioate + D-Alanine  (cytosol)
   Genes: WP_073009089.1

6. L-alanyl-gamma-D-glutamyl-meso-diaminopimelate hydrolase
   L-alanine-D-glutamate-meso-2,6-diaminoheptanedioate + H2O => Meso-2,6-Diaminoheptanedioate + L-alanine-D-glutamate  (cytosol)

7. L-alanyl-gamma-glutamate epimerase, EC 5.1.1.20
   L-alanine-D-glutamate <=> L-alanine-L-glutamate  (cytosol)

8. L-alanyl-gamma-L-glutamate peptidase, EC 3.4.13.18
   L-alanine-L-glutamate + H2O => L-Alanine + L-Glutamate  (cytosol)
   Genes: WP_073003833.1

9. UDP-N-acetylmuramate:L-alanyl-gamma-D-glutamyl-meso-diaminopimelate ligase
   L-alanine-D-glutamate-meso-2,6-diaminoheptanedioate + ATP + UDP-N-acetylmuramate => ADP + H+ + Phosphate + UDP-N-acetylmuramoyl-L-alanyl-D-gamma-glutamyl-meso-2,6-diaminopimelate  (cytosol)

10. Murein L,D-endopeptidase (murein5px3p) (periplasm)
   H2O + Two disacharide linked murein units, pentapeptide corsslinked tripeptide (A2pm->A2pm) (middle of chain) => Two linked disacharide pentapeptide and tripeptide murein units (uncrosslinked, middle of chain)  (periplasm)
   Genes: WP_073004926.1 or WP_073011264.1 or WP_083599744.1

11. Murein lytic transglycosylase (murein4p3p) (periplasm)
   Two linked disacharide tetrapeptide and tripeptide murein units (uncrosslinked, middle of chain) => N-Acetyl-D-glucosamine(anhydrous)N-Acetylmuramyl-tripeptide + N-Acetyl-D-glucosamine(anhydrous)N-Acetylmuramyl-tetrapeptide  (periplasm)
   Genes: WP_073007445.1 or WP_073011105.1

12. N-Acetyl-D-glucosamine(anhydrous)N-Acetylmuramyl-tripeptide amidase (periplasm)
   N-Acetyl-D-glucosamine(anhydrous)N-Acetylmuramyl-tripeptide + H2O => L-alanine-D-glutamate-meso-2,6-diaminoheptanedioate + N-Acetyl-D-glucosamine(anhydrous)N-Acetylmuramic acid  (periplasm)
   Genes: WP_073010730.1 or WP_083599970.1

13. Tripeptide (LalaDgluMdap) transport via ABC system (periplasm)
   ATP [cytosol] + H2O [cytosol] + L-alanine-D-glutamate-meso-2,6-diaminoheptanedioate [periplasm] => L-alanine-D-glutamate-meso-2,6-diaminoheptanedioate [cytosol] + ADP [cytosol] + H+ [cytosol] + Phosphate [cytosol]
   Genes: WP_073009568.1 and WP_073009571.1 and WP_073009576.1 and WP_073011992.1 and WP_083599888.1

Subsystem: Murein Recycling